A KEGG organism pathway
Organism: Lactiplantibacillus paraplantarum (Prokaryotes > Bacteria > Bacilli > Lactiplantibacillus)
Genes are placed on KEGG's reference pathway by orthology. The organism may not use every step.

Reactions
* 2-Oxo-3-hydroxy-4-phosphobutanoate <=> O-Phospho-4-hydroxy-L-threonine. O-Phospho-4-hydroxy-L-threonine + 2-Oxoglutarate <=> 2-Oxo-3-hydroxy-4-phosphobutanoate + L-Glutamate (R05085, EC 2.6.1.52). Catalysed by phosphoserine aminotransferase: ASU28_01760.
* O-Phospho-4-hydroxy-L-threonine => 4-Hydroxy-L-threonine. O-Phospho-4-hydroxy-L-threonine + H2O <=> 4-Hydroxy-L-threonine + Orthophosphate (R05086, EC 4.2.3.1). Catalysed by threonine synthase: ASU28_11615.
* Pyridoxine <=> Pyridoxal. Pyridoxine + NADP+ <=> Pyridoxal + NADPH + H+ (R01708, EC 1.1.1.65). Catalysed by pyridoxine 4-dehydrogenase: ASU28_03390.
* Pyridoxal => Pyridoxal phosphate. ATP + Pyridoxal <=> ADP + Pyridoxal phosphate (R00174, EC 2.7.1.35). Catalysed by pyridoxine kinase: ASU28_07930.
* Pyridoxine => Pyridoxine phosphate. ATP + Pyridoxine <=> ADP + Pyridoxine phosphate (R01909, EC 2.7.1.35). Catalysed by pyridoxine kinase: ASU28_07930.
* Pyridoxamine => Pyridoxamine phosphate. ATP + Pyridoxamine <=> ADP + Pyridoxamine phosphate (R02493, EC 2.7.1.35). Catalysed by pyridoxine kinase: ASU28_07930.

Name of this pathway: Vitamin B6 metabolism - Lactiplantibacillus paraplantarum
KEGG pathway lpx00750
Class: Metabolism > Metabolism of cofactors and vitamins
